Pathway: Streptomycin biosynthesis - Bifidobacterium choerinum
KEGG pathway bcho00521
Organism: Bifidobacterium choerinum (Prokaryotes > Bacteria > Actinomycetota > Bifidobacterium)
Derived from the reference map by orthology, which does not show that the pathway is active here.
Class: Metabolism > Biosynthesis of other secondary metabolites

[dTDP-L-Rha biosynthesis, Glc-1P => dTDP-L-Rha (module M00793, complete in this genome)]
Step 1: D-Glucose 1-phosphate => dTDP-glucose. dTTP + D-Glucose 1-phosphate <=> Diphosphate + dTDP-glucose (R02328, EC 2.7.7.24). Catalysed by glucose-1-phosphate thymidylyltransferase: BcFMB_01020.
Step 2: dTDP-glucose => dTDP-4-oxo-6-deoxy-D-glucose. dTDP-glucose <=> dTDP-4-oxo-6-deoxy-D-glucose + H2O (R06513, EC 4.2.1.46). Catalysed by dTDP-glucose 4,6-dehydratase: BcFMB_01030.
Step 3: dTDP-4-oxo-6-deoxy-D-glucose <=> dTDP-4-dehydro-beta-L-rhamnose (R06514, EC 5.1.3.13). Catalysed by dTDP-4-dehydrorhamnose 3,5-epimerase/reductase: BcFMB_01025.
Step 4: dTDP-4-dehydro-beta-L-rhamnose => dTDP-L-rhamnose. dTDP-L-rhamnose + NADP+ <=> dTDP-4-dehydro-beta-L-rhamnose + NADPH + H+ (R02777, EC 1.1.1.133). Catalysed by dTDP-4-dehydrorhamnose 3,5-epimerase/reductase: BcFMB_01025.

[Further reactions]
  D-Glucose 1-phosphate <=> D-Glucose 6-phosphate (R08639, EC 5.4.2.2). Catalysed by phosphoglucomutase: BcFMB_04575.
  D-Glucose 6-phosphate <=> 1D-myo-Inositol 3-phosphate (R07324, EC 5.5.1.4). Catalysed by myo-inositol-1-phosphate synthase: BcFMB_03440.
  D-Glucose => D-Glucose 6-phosphate. ATP + D-Glucose <=> ADP + D-Glucose 6-phosphate (R00299, EC 2.7.1.2). Catalysed by glucokinase: BcFMB_02010.

[Modules complete in this genome]
  dTDP-L-Rha biosynthesis, Glc-1P => dTDP-L-Rha (M00793)
